EMBL GEMs Polaromonas naphthalenivorans CJ2: Lysine metabolism
Organism: Polaromonas naphthalenivorans CJ2
16 reactions and 8 genes.
The model file names no subsystems; reactions are grouped by the subsystem or pathway that their identifiers have in BiGG, VMH, KEGG or MetaCyc, so a group may be only a fragment of its pathway.

1. Lysine oxygenase, EC 1.13.12.2
   L-Lysine + O2 -> CO2 + H+ + H2O + 5-Aminopentanamide  (cytosol)

2. APENTAMAH, EC 3.5.1.30
   H2O + 5-Aminopentanamide -> 5-Aminopentanoate + Ammonia  (cytosol)

3. 5-aminopentanoate:2-oxoglutarate aminotransferase, EC 2.6.1.48
   2-Oxoglutarate + 5-Aminopentanoate <-> L-Glutamate + 5-Oxopentanoate  (cytosol)
   Genes: WP_011802009.1

4. 2 aminoadipate transaminase, EC 2.6.1.39
   L-Glutamate + 2 Oxoadipate <-> 2-Oxoglutarate + L 2 Aminoadipate  (cytosol)

5. D Lysine2 oxoglutarate aminotransferase
   2-Oxoglutarate + D-Lysine <-> D-Glutamate + 6-Amino-2-oxohexanoate  (cytosol)

6. PPD2CSPp spontaneous cyclization reaction
   6-Amino-2-oxohexanoate <-> H2O + Delta1-Piperideine-2-carboxylate  (cytosol)

7. L PipecolateNADP 2 oxidoreductase, EC 1.5.1.21
   H+ + Nicotinamide adenine dinucleotide phosphate - reduced + Delta1-Piperideine-2-carboxylate -> Nicotinamide adenine dinucleotide phosphate + L-Pipecolate  (cytosol)

8. L Pipecolateoxygen 1 6 oxidoreductase, EC 1.5.3.7
   O2 + L-Pipecolate -> H+ + Hydrogen peroxide + 2,3,4,5-Tetrahydropyridine-2-carboxylate  (cytosol)
   Genes: WP_011800442.1

9. AAPSAS, EC 1.2.1.31, 1.4.1.18
   H+ + H2O + 2,3,4,5-Tetrahydropyridine-2-carboxylate <-> L 2 Aminoadipate 6 semialdehyde  (cytosol)

10. L-aminoadipate-semialdehyde dehydrogenase (NADH), EC 1.2.1.31
   H2O + Nicotinamide adenine dinucleotide + L 2 Aminoadipate 6 semialdehyde -> 2 H+ + Nicotinamide adenine dinucleotide - reduced + L 2 Aminoadipate  (cytosol)

11. Glutarate-semialdehyde:NAD+ oxidoreductase, EC 1.2.1.20
   H2O + Nicotinamide adenine dinucleotide + 5-Oxopentanoate -> 2 H+ + Nicotinamide adenine dinucleotide - reduced + Glutarate  (cytosol)
   Genes: WP_011799595.1 or WP_041376699.1

12. Glutaryl-CoA synthetase, EC 6.2.1.6
   ATP + Coenzyme A + Glutarate -> ADP + Phosphate + Glutaryl-CoA  (cytosol)
   Genes: WP_011799492.1

13. Glutaryl-CoA dehydrogenase (citosol), EC 1.3.99.7
   Flavin adenine dinucleotide oxidized + H+ + Glutaryl-CoA -> Crotonoyl-CoA + CO2 + Flavin adenine dinucleotide reduced  (cytosol)
   Genes: WP_011801517.1

14. Lysine racemase, EC 5.1.1.9
   L-Lysine <-> D-Lysine  (cytosol)

15. 2 Oxoadipatelipoamde 2 oxidoreductase decarboxylating and acceptor succinylating, EC 1.2.4.2
   H+ + 2 Oxoadipate + Lipoamide -> CO2 + S-Glutaryldihydrolipoamide  (cytosol)
   Genes: WP_011801248.1

16. Glutaryl CoAdihydrolipoamide S succinyltransferase, EC 2.3.1.61
   Coenzyme A + S-Glutaryldihydrolipoamide -> Dihydrolipoamide + Glutaryl-CoA  (cytosol)
   Genes: WP_011801247.1

Genes: WP_011802009.1, WP_011799492.1, WP_011801247.1, WP_011801517.1, WP_011800442.1, WP_011801248.1, WP_011799595.1, WP_041376699.1